# Dioxin degradation - Bradyrhizobium guangdongense
KEGG pathway bgq00621
Organism: Bradyrhizobium guangdongense (Prokaryotes > Bacteria > Alphaproteobacteria > Bradyrhizobium)
Genes are placed on KEGG's reference pathway by orthology. The organism may not use every step.
Class: Metabolism > Xenobiotics biodegradation and metabolism

[Reactions]
2-Hydroxy-2,4-pentadienoate => 4-Hydroxy-2-oxopentanoate. 2-Hydroxy-2,4-pentadienoate + H2O <=> 4-Hydroxy-2-oxopentanoate (R02601, EC 4.2.1.80). Catalysed by 2-keto-4-pentenoate hydratase: X265_14545, X265_01130.
2-Hydroxymuconate <=> gamma-Oxalocrotonate (R03966, EC 5.3.2.6). Catalysed by 4-oxalocrotonate tautomerase: X265_16730, X265_22195, X265_31605.
